RNA processing > pre-mRNA splicing > spliceosome-associated non-snRNP MOS4-associated complex (MAC) > core components > component PRL1/MAC2
Beta vulgaris, MapMan bin assignment (PLAZA 5.0)

Identifier: 16.2.5.1.3
Parent bin: RNA processing > pre-mRNA splicing > spliceosome-associated non-snRNP MOS4-associated complex (MAC) > core components

Genes assigned to this bin (1):
- EL10Ac7g17420
